Organism: Hordeum vulgare
Source: MapMan bin assignment (PLAZA 5.0)

Genes assigned to this bin (10):
Horvu_MOREX_1H01G345900, Horvu_MOREX_2H01G720100, Horvu_MOREX_2H01G720200, Horvu_MOREX_4H01G035800, Horvu_MOREX_4H01G035900, Horvu_MOREX_5H01G553400, Horvu_MOREX_5H01G553500, Horvu_MOREX_5H01G698400, Horvu_MOREX_6H01G015400, Horvu_MOREX_Un01G072000

MapMan bin: Enzyme classification > EC_1 oxidoreductases > EC_1.13 oxidoreductase acting on single donor with incorporation of molecular oxygen (oxygenase)
Identifier: 50.1.12
Parent bin: Enzyme classification > EC_1 oxidoreductases
